# DNA damage response > DNA repair polymerase activities > DNA polymerase zeta heterodimer > processivity subunit REV7

Organism: Actinidia chinensis
Source: MapMan bin assignment (PLAZA 5.0)

Genes assigned to this bin (1):
- Actinidia35432

Identifier: 14.2.6.2
Parent bin: DNA damage response > DNA repair polymerase activities > DNA polymerase zeta heterodimer
